# Glycolysis / Gluconeogenesis - Corynebacterium resistens
KEGG pathway crd00010
Organism: Corynebacterium resistens (Prokaryotes > Bacteria > Actinomycetota > Corynebacterium)
Genes are placed on KEGG's reference pathway by orthology. The organism may not use every step.
Class: Metabolism > Carbohydrate metabolism

[Glycolysis (Embden-Meyerhof pathway), glucose => pyruvate (module M00001, complete in this genome)]
1) alpha-D-Glucose => alpha-D-Glucose 6-phosphate. ATP + alpha-D-Glucose <=> ADP + alpha-D-Glucose 6-phosphate (R01786, EC 2.7.1.2). Catalysed by glucokinase: glk (CRES_0770). Alternatively: Polyphosphate + alpha-D-Glucose <=> Polyphosphate + alpha-D-Glucose 6-phosphate (R02189, EC 2.7.1.63). Catalysed by polyphosphate glucokinase: ppgK (CRES_1177).
2) alpha-D-Glucose 6-phosphate <=> D-Fructose 6-phosphate (R13199, EC 5.3.1.9). Catalysed by glucose-6-phosphate isomerase: pgi (CRES_0367).
3) D-Fructose 6-phosphate => D-Fructose 1,6-bisphosphate. ATP + D-Fructose 6-phosphate <=> ADP + D-Fructose 1,6-bisphosphate (R00756, EC 2.7.1.11). Catalysed by ATP-dependent phosphofructokinase / diphosphate-dependent phosphofructokinase: pfkA (CRES_1382).
4) D-Fructose 1,6-bisphosphate <=> Glycerone phosphate + D-Glyceraldehyde 3-phosphate (R01068, EC 4.1.2.13). Catalysed by fructose-bisphosphate aldolase, class II: fda (CRES_0286).
5) Glycerone phosphate <=> D-Glyceraldehyde 3-phosphate. D-Glyceraldehyde 3-phosphate <=> Glycerone phosphate (R01015, EC 5.3.1.1). Catalysed by triosephosphate isomerase (TIM): tpi (CRES_1080).
6) D-Glyceraldehyde 3-phosphate <=> 3-Phospho-D-glyceroyl phosphate. D-Glyceraldehyde 3-phosphate + Orthophosphate + NAD+ <=> 3-Phospho-D-glyceroyl phosphate + NADH + H+ (R01061, EC 1.2.1.12). Catalysed by glyceraldehyde 3-phosphate dehydrogenase (phosphorylating): gapX (CRES_0980), gapA (CRES_1082).
7) 3-Phospho-D-glyceroyl phosphate <=> 3-Phospho-D-glycerate. ATP + 3-Phospho-D-glycerate <=> ADP + 3-Phospho-D-glyceroyl phosphate (R01512, EC 2.7.2.3). Catalysed by phosphoglycerate kinase: pgk (CRES_1081).
8) 3-Phospho-D-glycerate <=> 2-Phospho-D-glycerate. 2-Phospho-D-glycerate <=> 3-Phospho-D-glycerate (R01518, EC 5.4.2.11). Catalysed by 2,3-bisphosphoglycerate-dependent phosphoglycerate mutase: gpmA (CRES_1959).
9) 2-Phospho-D-glycerate <=> Phosphoenolpyruvate. 2-Phospho-D-glycerate <=> Phosphoenolpyruvate + H2O (R00658, EC 4.2.1.11). Catalysed by enolase 1/2/3: eno (CRES_1617).
10) Phosphoenolpyruvate => Pyruvate. ATP + Pyruvate <=> ADP + Phosphoenolpyruvate (R00200, EC 2.7.1.40). Catalysed by pyruvate kinase: pyk (CRES_0844).

[Gluconeogenesis, oxaloacetate => fructose-6P (module M00003, complete in this genome)]
1) Oxaloacetate => Phosphoenolpyruvate. GTP + Oxaloacetate <=> GDP + Phosphoenolpyruvate + CO2 (R00431, EC 4.1.1.32). Catalysed by phosphoenolpyruvate carboxykinase (GTP): pck (CRES_0553). Alternatively: ITP + Oxaloacetate <=> IDP + Phosphoenolpyruvate + CO2 (R00726, EC 4.1.1.32). Catalysed by phosphoenolpyruvate carboxykinase (GTP): pck.
2) Phosphoenolpyruvate <=> 2-Phospho-D-glycerate. Reaction R00658 (eno), as in step 9 of module M00001.
3) 2-Phospho-D-glycerate <=> 3-Phospho-D-glycerate. Reaction R01518 (gpmA), as in step 8 of module M00001.
4) 3-Phospho-D-glycerate <=> 3-Phospho-D-glyceroyl phosphate. Reaction R01512 (pgk), as in step 7 of module M00001.
5) 3-Phospho-D-glyceroyl phosphate <=> D-Glyceraldehyde 3-phosphate. Reaction R01061 (gapX, gapA), as in step 6 of module M00001.
6) D-Glyceraldehyde 3-phosphate <=> Glycerone phosphate. Reaction R01015 (tpi), as in step 5 of module M00001.
7) Glycerone phosphate + D-Glyceraldehyde 3-phosphate <=> D-Fructose 1,6-bisphosphate. Reaction R01068 (fda), as in step 4 of module M00001.
8) D-Fructose 1,6-bisphosphate => D-Fructose 6-phosphate. D-Fructose 1,6-bisphosphate + H2O <=> D-Fructose 6-phosphate + Orthophosphate (R00762, EC 3.1.3.11). Catalysed by fructose-1,6-bisphosphatase II: pfkB (CRES_1589).

[Pyruvate oxidation, pyruvate => acetyl-CoA (module M00307, complete in this genome)]
1) Pyruvate + Thiamin diphosphate => 2-(alpha-Hydroxyethyl)thiamine diphosphate. Pyruvate + Thiamin diphosphate <=> 2-(alpha-Hydroxyethyl)thiamine diphosphate + CO2 (R00014, EC 1.2.4.1). Catalysed by pyruvate dehydrogenase E1 component: aceE (CRES_0711).
2) 2-(alpha-Hydroxyethyl)thiamine diphosphate + Enzyme N6-(lipoyl)lysine <=> [Dihydrolipoyllysine-residue acetyltransferase] S-acetyldihydrolipoyllysine + Thiamin diphosphate (R03270, EC 1.2.4.1). Catalysed by pyruvate dehydrogenase E1 component: aceE.
3) [Dihydrolipoyllysine-residue acetyltransferase] S-acetyldihydrolipoyllysine <=> Acetyl-CoA + Enzyme N6-(dihydrolipoyl)lysine. Acetyl-CoA + Enzyme N6-(dihydrolipoyl)lysine <=> CoA + [Dihydrolipoyllysine-residue acetyltransferase] S-acetyldihydrolipoyllysine (R02569, EC 2.3.1.12). Catalysed by pyruvate dehydrogenase E2 component (dihydrolipoyllysine-residue acetyltransferase): sucB (CRES_0746).
Alternative to steps 1-3: Pyruvate => Acetyl-CoA. Pyruvate + CoA + NAD+ <=> Acetyl-CoA + CO2 + NADH + H+ (R00209, EC 1.2.1.104). Catalysed by pyruvate dehydrogenase E1 component: aceE; dihydrolipoyl dehydrogenase: lpd (CRES_1982); pyruvate dehydrogenase E2 component (dihydrolipoyllysine-residue acetyltransferase): sucB.
4) Enzyme N6-(dihydrolipoyl)lysine <=> Enzyme N6-(lipoyl)lysine. Enzyme N6-(dihydrolipoyl)lysine + NAD+ <=> Enzyme N6-(lipoyl)lysine + NADH + H+ (R07618, EC 1.8.1.4). Catalysed by dihydrolipoyl dehydrogenase: lpd.

[Further reactions]
alpha-D-Glucose <=> beta-D-Glucose (R01602, EC 5.1.3.3). Catalysed by aldose 1-epimerase: CRES_0191.
beta-D-Glucose => beta-D-Glucose 6-phosphate. ATP + beta-D-Glucose <=> ADP + beta-D-Glucose 6-phosphate (R01600, EC 2.7.1.2). Catalysed by glucokinase: glk.
beta-D-Glucose => beta-D-Glucose 6-phosphate. Polyphosphate + beta-D-Glucose <=> Polyphosphate + beta-D-Glucose 6-phosphate (R02187, EC 2.7.1.63). Catalysed by polyphosphate glucokinase: ppgK.
alpha-D-Glucose 6-phosphate <=> beta-D-Glucose 6-phosphate (R02739, EC 5.3.1.9). Catalysed by glucose-6-phosphate isomerase: pgi.
alpha-D-Glucose 6-phosphate <=> beta-D-Fructose 6-phosphate (R02740, EC 5.3.1.9). Catalysed by glucose-6-phosphate isomerase: pgi.
D-Fructose 6-phosphate <=> D-Fructose 1,6-bisphosphate. Diphosphate + D-Fructose 6-phosphate <=> Orthophosphate + D-Fructose 1,6-bisphosphate (R00764, EC 2.7.1.90). Catalysed by ATP-dependent phosphofructokinase / diphosphate-dependent phosphofructokinase: pfkA.
Acetaldehyde <=> Acetate. Acetaldehyde + NADP+ + H2O <=> Acetate + NADPH + H+ (R00711, EC 1.2.1.-). Catalysed by aldehyde dehydrogenase: aldA (CRES_0300).
(S)-Lactate <=> Pyruvate. (S)-Lactate + NAD+ <=> Pyruvate + NADH + H+ (R00703, EC 1.1.1.27). Catalysed by L-lactate dehydrogenase: ldh (CRES_0511).
Ethanol <=> Acetaldehyde. Ethanol + NADP+ <=> Acetaldehyde + NADPH + H+ (R00746, EC 1.1.1.2). Catalysed by alcohol dehydrogenase (NADP+): adhC (CRES_2125).
Ethanol <=> Acetaldehyde. Ethanol + NAD+ <=> Acetaldehyde + NADH + H+ (R00754, EC 1.1.1.1). Catalysed by alcohol dehydrogenase, propanol-preferring: adhA (CRES_1157).
D-Glucose 1-phosphate <=> alpha-D-Glucose 6-phosphate (R00959, EC 5.4.2.2). Catalysed by phosphoglucomutase: pgm (CRES_0394).
D-Glucose => alpha-D-Glucose 6-phosphate. Protein N(pi)-phospho-L-histidine + D-Glucose <=> Protein histidine + alpha-D-Glucose 6-phosphate (R02738, EC 2.7.1.199). Catalysed by sugar PTS system EIIA component: CRES_0298.
Salicin => Salicin 6-phosphate. Protein N(pi)-phospho-L-histidine + Salicin <=> Protein histidine + Salicin 6-phosphate (R04394, EC 2.7.1.-). Catalysed by sugar PTS system EIIA component: CRES_0298.
Arbutin => Arbutin 6-phosphate. Protein N(pi)-phospho-L-histidine + Arbutin <=> Protein histidine + Arbutin 6-phosphate (R05132, EC 2.7.1.-). Catalysed by sugar PTS system EIIA component: CRES_0298.

[Modules complete in this genome]
Glycolysis, core module involving three-carbon compounds (M00002)
Gluconeogenesis, oxaloacetate => fructose-6P (M00003)
Glycolysis (Embden-Meyerhof pathway), glucose => pyruvate (M00001)
Pyruvate oxidation, pyruvate => acetyl-CoA (M00307)
